Pathway: beta-Alanine metabolism - Pseudomonas avellanae
KEGG pathway pavl00410
Organism: Pseudomonas avellanae (Prokaryotes > Bacteria > other Gammaproteobacteria > Pseudomonas)
The steps and any description are KEGG's general ones. This genome's genes are matched to them by orthology.
Class: Metabolism > Metabolism of other amino acids

[Reactions]
* Propenoyl-CoA <=> 3-Hydroxypropionyl-CoA. 3-Hydroxypropionyl-CoA <=> Propenoyl-CoA + H2O (R03045, EC 4.2.1.17). Catalysed by enoyl-CoA hydratase: BKM03_13265; 3-hydroxyacyl-CoA dehydrogenase / enoyl-CoA hydratase / 3-hydroxybutyryl-CoA epimerase / enoyl-CoA isomerase: fadB (BKM03_11650).
* 3-Oxopropanoate => Acetyl-CoA. 3-Oxopropanoate + CoA + NAD+ <=> Acetyl-CoA + CO2 + NADH + H+ (R00705, EC 1.2.1.18, 1.2.1.27). Catalysed by malonate-semialdehyde dehydrogenase (acetylating) / methylmalonate-semialdehyde dehydrogenase: mmsA (BKM03_04435), mmsA (BKM03_04575), mmsA (BKM03_11750).
* 3-Oxopropanoate => Acetyl-CoA. 3-Oxopropanoate + CoA + NADP+ <=> Acetyl-CoA + CO2 + NADPH + H+ (R00706, EC 1.2.1.18). Catalysed by malonate-semialdehyde dehydrogenase (acetylating) / methylmalonate-semialdehyde dehydrogenase: mmsA.
* 3-Oxopropanoate <=> beta-Alanine. L-Alanine + 3-Oxopropanoate <=> Pyruvate + beta-Alanine (R00907, EC 2.6.1.18). Catalysed by beta-alanine--pyruvate transaminase: BKM03_04430.
* beta-Alanine <=> 3-Oxopropanoate. beta-Alanine + 2-Oxoglutarate <=> 3-Oxopropanoate + L-Glutamate (R00908, EC 2.6.1.19). Catalysed by 4-aminobutyrate aminotransferase / (S)-3-amino-2-methylpropionate transaminase / 5-aminovalerate transaminase: gabT (BKM03_01405).
* beta-Alanine => Pantothenate. ATP + (R)-Pantoate + beta-Alanine <=> AMP + Diphosphate + Pantothenate (R02473, EC 6.3.2.1). Catalysed by pantoate--beta-alanine ligase: BKM03_05655.
* 3-Ureidopropionate <=> beta-Alanine. 3-Ureidopropionate + H2O <=> beta-Alanine + CO2 + Ammonia (R00905, EC 3.5.1.6). Catalysed by beta-ureidopropionase / N-carbamoyl-L-amino-acid hydrolase: BKM03_13135.
* 3-Aminopropanal => beta-Alanine. 3-Aminopropanal + NAD+ + H2O <=> beta-Alanine + NADH + H+ (R00904, EC 1.2.1.3). Catalysed by aldehyde dehydrogenase (NAD+): BKM03_10940, BKM03_20210.
* 4-Aminobutyraldehyde => 4-Aminobutanoate. 4-Aminobutyraldehyde + NAD+ + H2O <=> 4-Aminobutanoate + NADH + H+ (R02549, EC 1.2.1.3). Catalysed by aldehyde dehydrogenase (NAD+): BKM03_10940, BKM03_20210.
